Transport, extracellular in Paenibacillus senegalimassiliensis CCUG 69869
Subsystem of AGORA2 Paenibacillus senegalimassiliensis CCUG 69869, a genome-scale metabolic model of Paenibacillus senegalimassiliensis CCUG 69869, version 2.01. It holds 129 reactions and 270 genes.
Reactions are grouped by the subsystem they have in other AGORA2 strains.

- 1,2-Diacyl-sn-glycerol (dioctadecanoyl, n-C18:0) [extracellular] => 1,2-Diacyl-sn-glycerol (dioctadecanoyl, n-C18:0) [cytoplasm]. 1,2 diacylglycerol transport (extracellular to cytoplasm, n-C18:0), no gene assigned.
- 3-Hydroxyphenylacetate [extracellular] + H+ [extracellular] <=> 3-Hydroxyphenylacetate [cytoplasm] + H+ [cytoplasm]. 3-Hydroxyphenylacetate transport in via proton symport reversible, no gene assigned.
- (3,4-dihydroxyphenyl)acetate [extracellular] + H+ [extracellular] <=> (3,4-dihydroxyphenyl)acetate [cytoplasm] + H+ [cytoplasm]. (3,4-dihydroxyphenyl)acetate transport in via proton symport reversible, no gene assigned.
- Acetaldehyde [extracellular] <=> Acetaldehyde [cytoplasm]. Acetaldehyde Reversible Transport, no gene assigned.
- N-acetyl-D-glucosamine [extracellular] + Phosphoenolpyruvate [cytoplasm] => N-acetyl-D-glucosamine 6-phosphate(2-) [cytoplasm] + Pyruvate [cytoplasm]. N-Acetyl-D-glucosamine transport via PEP:Pyr PTS (EC 2.7.1.69), encoded by (BN3279_RS14585 or BN3279_RS18605) and (BN3279_RS14590 or BN3279_RS16595).
- Acetate [extracellular] <=> Acetate [cytoplasm]. acetate transporter, no gene assigned.
- Adenosylcobalamin [extracellular] + ATP [cytoplasm] + H2O [cytoplasm] => Adenosylcobalamin [cytoplasm] + ADP [cytoplasm] + H+ [cytoplasm] + phosphate [cytoplasm]. Adenosylcobalamin transport via ABC system, encoded by BN3279_RS19465 or BN3279_RS13165 or BN3279_RS19475 or BN3279_RS13170 or BN3279_RS19470.
- D-Alanyl-D-alanine [extracellular] + ATP [cytoplasm] + H2O [cytoplasm] => ADP [cytoplasm] + D-Alanyl-D-alanine [cytoplasm] + H+ [cytoplasm] + phosphate [cytoplasm]. D-alanyl-D-alanine (DalaDala) transport via ABC system, encoded by BN3279_RS05475 or BN3279_RS15370 or BN3279_RS04875 or BN3279_RS04170 or BN3279_RS05485 or BN3279_RS15380 or BN3279_RS11615 or BN3279_RS05480.
- L-alanyl-L-aspartate [extracellular] + ATP [cytoplasm] + H2O [cytoplasm] => ADP [cytoplasm] + L-alanyl-L-aspartate [cytoplasm] + H+ [cytoplasm] + phosphate [cytoplasm]. L-alanyl-L-aspartate transport via ABC system, encoded by BN3279_RS21335 or BN3279_RS11615.
- L-alanyl-L-glutamine [extracellular] + ATP [cytoplasm] + H2O [cytoplasm] => ADP [cytoplasm] + L-alanyl-L-glutamine [cytoplasm] + H+ [cytoplasm] + phosphate [cytoplasm]. L-alanyl-L-glutamine transport via ABC system, encoded by BN3279_RS21335 or BN3279_RS11615.
- L-alanyl-L-glutamate [extracellular] + ATP [cytoplasm] + H2O [cytoplasm] => ADP [cytoplasm] + L-alanyl-L-glutamate [cytoplasm] + H+ [cytoplasm] + phosphate [cytoplasm]. L-alanyl-L-glutamate transport via ABC system, encoded by BN3279_RS21335 or BN3279_RS11615.
- L-alanylglycine [extracellular] + ATP [cytoplasm] + H2O [cytoplasm] => ADP [cytoplasm] + L-alanylglycine [cytoplasm] + H+ [cytoplasm] + phosphate [cytoplasm]. L-alanylglycine transport via ABC system, encoded by BN3279_RS21335 or BN3279_RS11615.
- L-alanyl-L-histidine [extracellular] + ATP [cytoplasm] + H2O [cytoplasm] => ADP [cytoplasm] + L-alanyl-L-histidine [cytoplasm] + H+ [cytoplasm] + phosphate [cytoplasm]. L-alanyl-L-histidine transport via ABC system, encoded by BN3279_RS21335 or BN3279_RS11615.
- L-alanyl-L-leucine [extracellular] + ATP [cytoplasm] + H2O [cytoplasm] => ADP [cytoplasm] + L-alanyl-L-leucine [cytoplasm] + H+ [cytoplasm] + phosphate [cytoplasm]. L-alanyl-L-leucine transport via ABC system, encoded by BN3279_RS21335 or BN3279_RS11615.
- L-alanyl-L-threonine [extracellular] + ATP [cytoplasm] + H2O [cytoplasm] => ADP [cytoplasm] + L-alanyl-L-threonine [cytoplasm] + H+ [cytoplasm] + phosphate [cytoplasm]. L-alanyl-L-threonine transport via ABC system, encoded by BN3279_RS21335 or BN3279_RS11615.
- Arbutin [extracellular] + Phosphoenolpyruvate [cytoplasm] => Arbutin 6-phosphate [cytoplasm] + Pyruvate [cytoplasm]. arbutin transport via PEP:Pyr PTS, encoded by (BN3279_RS14590 or BN3279_RS16595) and BN3279_RS19990 and (BN3279_RS18605 or BN3279_RS14585) and (BN3279_RS03255 or BN3279_RS19990 or BN3279_RS13915 or BN3279_RS08945) and BN3279_RS19990.
- L-arabinose [extracellular] + ATP [cytoplasm] + H2O [cytoplasm] => ADP [cytoplasm] + L-arabinose [cytoplasm] + H+ [cytoplasm] + phosphate [cytoplasm]. L-arabinose transport via ABC system (EC 3.6.3.17), encoded by ((BN3279_RS15510 or BN3279_RS13820) and (BN3279_RS15520 or BN3279_RS02950 or BN3279_RS13830)) or BN3279_RS03310 or BN3279_RS03315 or BN3279_RS03305.
- Arsenobetaine [extracellular] + ATP [cytoplasm] + H2O [cytoplasm] => ADP [cytoplasm] + Arsenobetaine [cytoplasm] + H+ [cytoplasm] + phosphate [cytoplasm]. arsenobetaine transport in via ABC system, encoded by BN3279_RS12400 and BN3279_RS12395 and (BN3279_RS12390 or BN3279_RS02565).
- ATP [cytoplasm] + Biotin [extracellular] + H2O [cytoplasm] => ADP [cytoplasm] + Biotin [cytoplasm] + H+ [cytoplasm] + phosphate [cytoplasm]. Biotin transport via ABC system, encoded by BN3279_RS22015.
- ATP [cytoplasm] + butanesulfonate [extracellular] + H2O [cytoplasm] => ADP [cytoplasm] + butanesulfonate [cytoplasm] + H+ [cytoplasm] + phosphate [cytoplasm]. butanesulfonate transport via ABC system, encoded by (BN3279_RS09045 and (BN3279_RS09060 or BN3279_RS04035)) or BN3279_RS04030 or BN3279_RS04025 or BN3279_RS04015.
- Benzamide [extracellular] + H+ [extracellular] <=> Benzamide [cytoplasm] + H+ [cytoplasm]. Benzamide transport via proton symport, no gene assigned.
- benzoate [cytoplasm] => benzoate [extracellular]. beta-glucuronidase reaction product export Benzoate, no gene assigned.
- calcium(2+) [extracellular] + H+ [cytoplasm] => calcium(2+) [cytoplasm] + H+ [extracellular]. Calcium transport via proton antiport, irreversible, no gene assigned.
- ATP [cytoplasm] + Cob(I)alamin [extracellular] + H2O [cytoplasm] => ADP [cytoplasm] + Cob(I)alamin [cytoplasm] + H+ [cytoplasm] + phosphate [cytoplasm]. Cob(1)alamin transport via ABC system (EC 3.6.3.33), encoded by BN3279_RS19465 or BN3279_RS13165 or BN3279_RS19475 or BN3279_RS13170 or BN3279_RS19470.
- ATP [cytoplasm] + Cadmium [cytoplasm] + H2O [cytoplasm] => ADP [cytoplasm] + Cadmium [extracellular] + H+ [cytoplasm] + phosphate [cytoplasm]. cadmium transport out via ABC system (EC 3.6.3.3, 3.6.3.46), encoded by BN3279_RS15090 or BN3279_RS01870.
- cellobiose [extracellular] + Phosphoenolpyruvate [cytoplasm] => 6-Phospho-beta-D-glucosyl-(1,4)-D-glucose [cytoplasm] + Pyruvate [cytoplasm]. cellobiose transport via PEPPyr PTS, encoded by BN3279_RS18590 or BN3279_RS18580 or BN3279_RS18585.
- ATP [cytoplasm] + L-cysteinylglycine [extracellular] + H2O [cytoplasm] => ADP [cytoplasm] + L-cysteinylglycine [cytoplasm] + H+ [cytoplasm] + phosphate [cytoplasm]. L-cysteinylglycine transport via ABC system, encoded by BN3279_RS21335 or BN3279_RS11615 or BN3279_RS15370 or BN3279_RS05475 or BN3279_RS04875 or BN3279_RS04170 or BN3279_RS15380 or BN3279_RS05485 or BN3279_RS05480.
- 2 Chloride [extracellular] + H+ [cytoplasm] <=> 2 Chloride [cytoplasm] + H+ [extracellular]. Chloride/proton antiport, encoded by BN3279_RS19660.
- CO2 [extracellular] <=> CO2 [cytoplasm]. CO2 Transporter via Diffusion, no gene assigned.
- Co2+ [cytoplasm] <=> Co2+ [extracellular]. cobalt transport in/out via permease (no H+), encoded by BN3279_RS13725.
- ATP [cytoplasm] + crotonobetaine [extracellular] + H2O [cytoplasm] => ADP [cytoplasm] + crotonobetaine [cytoplasm] + H+ [cytoplasm] + phosphate [cytoplasm]. Crotono-betaine ABC transport, encoded by BN3279_RS12400 and BN3279_RS12395 and (BN3279_RS12390 or BN3279_RS02565).
- ATP [cytoplasm] + ethanesulfonate [extracellular] + H2O [cytoplasm] => ADP [cytoplasm] + ethanesulfonate [cytoplasm] + H+ [cytoplasm] + phosphate [cytoplasm]. ethanesulfonate transport via ABC system, encoded by ((BN3279_RS09060 or BN3279_RS04035) and BN3279_RS09045) or BN3279_RS04025 or BN3279_RS04030 or BN3279_RS04015.
- Ethanol [extracellular] + H+ [extracellular] <=> Ethanol [cytoplasm] + H+ [cytoplasm]. ethanol reversible transport via proton symport, no gene assigned.
- Fe2+ [extracellular] => Fe2+ [cytoplasm]. Transport of Iron (Fe2+), encoded by BN3279_RS13595.
- ATP [cytoplasm] + Fe3+ [extracellular] + H2O [cytoplasm] => ADP [cytoplasm] + Fe3+ [cytoplasm] + H+ [cytoplasm] + phosphate [cytoplasm]. iron (III) transport via ABC system (EC 3.6.3.30), no gene assigned.
- ATP [cytoplasm] + Ferrichrome [extracellular] + H2O [cytoplasm] => ADP [cytoplasm] + Ferrichrome [cytoplasm] + H+ [cytoplasm] + phosphate [cytoplasm]. Ferrichrome transport via ABC module, encoded by BN3279_RS15495 or BN3279_RS10910 or BN3279_RS11375.
- ATP [cytoplasm] + 2 Citrate [extracellular] + Fe3+ [extracellular] + H2O [cytoplasm] => ADP [cytoplasm] + 2 Citrate [cytoplasm] + Fe3+ [cytoplasm] + H+ [cytoplasm] + phosphate [cytoplasm]. iron (III) dicitrate transport via ABC system, encoded by BN3279_RS15500.
- Formate [extracellular] + H+ [extracellular] <=> Formate [cytoplasm] + H+ [cytoplasm]. formate transport in via proton symport, encoded by BN3279_RS07945.
- D-Fructose [extracellular] + Phosphoenolpyruvate [cytoplasm] => D-Fructose 1-phosphate [cytoplasm] + Pyruvate [cytoplasm]. D-fructose transport via PEP:Pyr PTS, encoded by ((BN3279_RS18605 or BN3279_RS14585) and (BN3279_RS16595 or BN3279_RS14590)) or BN3279_RS19690 or BN3279_RS19690 or BN3279_RS19690.
- galactitol [extracellular] + Phosphoenolpyruvate [cytoplasm] => Galactitol 1-phosphate [cytoplasm] + Pyruvate [cytoplasm]. Galactitol transport via PEP:Pyr PTS, encoded by (BN3279_RS18605 or BN3279_RS14585) and (BN3279_RS16595 or BN3279_RS14590).
- D-Glucosamine [extracellular] + Phosphoenolpyruvate [cytoplasm] => D-Glucosamine 6-phosphate [cytoplasm] + Pyruvate [cytoplasm]. D-glucosamine transport via PEP:Pyr PTS, encoded by (BN3279_RS14585 or BN3279_RS18605) and (BN3279_RS16595 or BN3279_RS14590).
- ATP [cytoplasm] + gamma-butyrobetaine [extracellular] + H2O [cytoplasm] => ADP [cytoplasm] + gamma-butyrobetaine [cytoplasm] + H+ [cytoplasm] + phosphate [cytoplasm]. gbbtn[c] ABC transport, encoded by (BN3279_RS12390 or BN3279_RS02565) and BN3279_RS12395 and BN3279_RS12400.
- glycolaldehyde [extracellular] <=> glycolaldehyde [cytoplasm]. Glycoaldehydye reversible transport, no gene assigned.
- ATP [cytoplasm] + D-glucose [extracellular] + H2O [cytoplasm] => ADP [cytoplasm] + D-glucose [cytoplasm] + H+ [cytoplasm] + phosphate [cytoplasm]. D-glucose transport via ABC system (EC 3.6.3.17), encoded by (BN3279_RS13820 or BN3279_RS15510) and (BN3279_RS13830 or BN3279_RS02950 or BN3279_RS15520).
- D-glucose [extracellular] + Phosphoenolpyruvate [cytoplasm] => D-Glucose 6-phosphate [cytoplasm] + Pyruvate [cytoplasm]. D-glucose transport via PEP:Pyr PTS, encoded by ((BN3279_RS14585 or BN3279_RS18605) and (BN3279_RS14590 or BN3279_RS16595)) or BN3279_RS18375.
- ATP [cytoplasm] + L-glutamine [extracellular] + H2O [cytoplasm] => ADP [cytoplasm] + L-glutamine [cytoplasm] + H+ [cytoplasm] + phosphate [cytoplasm]. L-glutamine transport via ABC system (EC 3.6.3.21), encoded by BN3279_RS10425.
- ATP [cytoplasm] + Glycyl-L-asparagine [extracellular] + H2O [cytoplasm] => ADP [cytoplasm] + Glycyl-L-asparagine [cytoplasm] + H+ [cytoplasm] + phosphate [cytoplasm]. Glycyl-L-asparagine transport via ABC system, encoded by BN3279_RS21335 or BN3279_RS11615.
- ATP [cytoplasm] + Glycyl-L-aspartate [extracellular] + H2O [cytoplasm] => ADP [cytoplasm] + Glycyl-L-aspartate [cytoplasm] + H+ [cytoplasm] + phosphate [cytoplasm]. Glycyl-L-aspartate transport via ABC system, encoded by BN3279_RS21335 or BN3279_RS11615.
- ATP [cytoplasm] + glycine betaine [extracellular] + H2O [cytoplasm] => ADP [cytoplasm] + glycine betaine [cytoplasm] + H+ [cytoplasm] + phosphate [cytoplasm]. Glycine betaine transport via ABC system, encoded by (BN3279_RS12395 and BN3279_RS12400 and (BN3279_RS02565 or BN3279_RS12390)) or BN3279_RS12400.
- glycine betaine [extracellular] + H+ [extracellular] <=> glycine betaine [cytoplasm] + H+ [cytoplasm]. Glycine betaine transport via proton symport, reversible, encoded by BN3279_RS19105.
- ATP [cytoplasm] + Glycerol 3-phosphate [extracellular] + H2O [cytoplasm] => ADP [cytoplasm] + Glycerol 3-phosphate [cytoplasm] + H+ [cytoplasm] + phosphate [cytoplasm]. sn-Glycerol 3-phosphate transport via ABC system (EC 3.6.3.20), encoded by BN3279_RS09220 or BN3279_RS21405 or BN3279_RS16495.
- ATP [cytoplasm] + Gly-Cys [extracellular] + H2O [cytoplasm] => ADP [cytoplasm] + Gly-Cys [cytoplasm] + H+ [cytoplasm] + phosphate [cytoplasm]. Gly-Cys ABC transporter, encoded by BN3279_RS21335 or BN3279_RS11615 or BN3279_RS09820 or BN3279_RS00415 or BN3279_RS04180 or BN3279_RS15385 or BN3279_RS05465 or BN3279_RS04145 or BN3279_RS15960 or BN3279_RS10245 or BN3279_RS04880 or BN3279_RS15965 or BN3279_RS04150 or BN3279_RS09815 or BN3279_RS00410 or BN3279_RS04885 or BN3279_RS15390 or BN3279_RS05470.
- ATP [cytoplasm] + Glycyl-L-glutamine [extracellular] + H2O [cytoplasm] => ADP [cytoplasm] + Glycyl-L-glutamine [cytoplasm] + H+ [cytoplasm] + phosphate [cytoplasm]. Glycyl-L-glutamine transport via ABC system, encoded by BN3279_RS21335 or BN3279_RS11615.
- ATP [cytoplasm] + Glycyl-L-glutamate [extracellular] + H2O [cytoplasm] => ADP [cytoplasm] + Glycyl-L-glutamate [cytoplasm] + H+ [cytoplasm] + phosphate [cytoplasm]. Glycyl-L-glutamate transport via ABC system, encoded by BN3279_RS21335 or BN3279_RS11615.
- Glycylleucine [extracellular] + H+ [extracellular] => Glycylleucine [cytoplasm] + H+ [cytoplasm]. Transport of Glycylleucine by the Apical Pept1 Amino Acid Transporters, encoded by BN3279_RS21335 or BN3279_RS11615.
- ATP [cytoplasm] + Glycyl-L-methionine [extracellular] + H2O [cytoplasm] => ADP [cytoplasm] + Glycyl-L-methionine [cytoplasm] + H+ [cytoplasm] + phosphate [cytoplasm]. Glycyl-L-methionine transport via ABC system, encoded by BN3279_RS21335 or BN3279_RS11615.
- ATP [cytoplasm] + Glycylphenylalanine [extracellular] + H2O [cytoplasm] => ADP [cytoplasm] + Glycylphenylalanine [cytoplasm] + H+ [cytoplasm] + phosphate [cytoplasm]. Glycyl-L-phenylalanine transport via ABC system, encoded by BN3279_RS21335 or BN3279_RS11615.
- ATP [cytoplasm] + Glycylproline [extracellular] + H2O [cytoplasm] => ADP [cytoplasm] + Glycylproline [cytoplasm] + H+ [cytoplasm] + phosphate [cytoplasm]. Glycyl-L-proline transport via ABC system, encoded by BN3279_RS21335 or BN3279_RS11615.
- ATP [cytoplasm] + Glycyl-L-tyrosine [extracellular] + H2O [cytoplasm] => ADP [cytoplasm] + Glycyl-L-tyrosine [cytoplasm] + H+ [cytoplasm] + phosphate [cytoplasm]. Glycyl-L-tyrosine transport via ABC system, encoded by BN3279_RS21335 or BN3279_RS11615.
- H2O [extracellular] <=> H2O [cytoplasm]. H2O Transport via Diffusion, no gene assigned.
- ATP [cytoplasm] + H2O [cytoplasm] + Protoheme [extracellular] => ADP [cytoplasm] + H+ [cytoplasm] + Protoheme [cytoplasm] + phosphate [cytoplasm]. Heme transport via ABC system (EC 3.6.3.41), encoded by BN3279_RS11375.
- ATP [cytoplasm] + H2O [cytoplasm] + hexanesulfonate [extracellular] => ADP [cytoplasm] + H+ [cytoplasm] + hexanesulfonate [cytoplasm] + phosphate [cytoplasm]. hexanesulfonate transport via ABC system, encoded by (BN3279_RS09045 and (BN3279_RS04035 or BN3279_RS09060)) or BN3279_RS04025 or BN3279_RS04030 or BN3279_RS04015.
- ATP [cytoplasm] + H2O [cytoplasm] + Hg2+ [cytoplasm] => ADP [cytoplasm] + H+ [cytoplasm] + Hg2+ [extracellular] + phosphate [cytoplasm]. Mercury (Hg+2) ABC transporter, encoded by BN3279_RS01870 or BN3279_RS15090.
- ATP [cytoplasm] + H2O [cytoplasm] + L-isoleucine [extracellular] => ADP [cytoplasm] + H+ [cytoplasm] + L-isoleucine [cytoplasm] + phosphate [cytoplasm]. L-isoleucine transport via ABC system, encoded by BN3279_RS18060 or BN3279_RS18055 or BN3279_RS18075 or BN3279_RS18065 or BN3279_RS18070.
- ATP [cytoplasm] + H2O [cytoplasm] + Isethionic acid [extracellular] => ADP [cytoplasm] + H+ [cytoplasm] + Isethionic acid [cytoplasm] + phosphate [cytoplasm]. isethionate transport via ABC system, encoded by ((BN3279_RS09060 or BN3279_RS04035) and BN3279_RS09045) or BN3279_RS04025 or BN3279_RS04030 or BN3279_RS04015.
- potassium [extracellular] <=> potassium [cytoplasm]. potassium transport via uniport reversible (facilitated diffusion), no gene assigned.
- ATP [cytoplasm] + H2O [cytoplasm] + Lactose [extracellular] => ADP [cytoplasm] + H+ [cytoplasm] + Lactose [cytoplasm] + phosphate [cytoplasm]. lactose transport via ABC system (import), encoded by BN3279_RS14840 and BN3279_RS14860 and BN3279_RS14845.
- L-cysteate(1-) [extracellular] + ATP [cytoplasm] + H2O [cytoplasm] => L-cysteate(1-) [cytoplasm] + ADP [cytoplasm] + H+ [cytoplasm] + phosphate [cytoplasm]. L-cysteate transport via ABC system, encoded by BN3279_RS09045 and (BN3279_RS09060 or BN3279_RS04035).
- ATP [cytoplasm] + H2O [cytoplasm] + L-leucine [extracellular] => ADP [cytoplasm] + H+ [cytoplasm] + L-leucine [cytoplasm] + phosphate [cytoplasm]. L-leucine transport via ABC system, encoded by BN3279_RS18060 or BN3279_RS18055 or BN3279_RS18075 or BN3279_RS18065 or BN3279_RS18070.
- ATP [cytoplasm] + H2O [cytoplasm] + Maltohexaose [extracellular] => ADP [cytoplasm] + H+ [cytoplasm] + Maltohexaose [cytoplasm] + phosphate [cytoplasm]. maltohexaose transport via ABC system, encoded by BN3279_RS02020 or BN3279_RS08770 or BN3279_RS05440 or BN3279_RS15835 or BN3279_RS08830 or BN3279_RS02025 or BN3279_RS22510.
- ATP [cytoplasm] + H2O [cytoplasm] + maltotriose [extracellular] => ADP [cytoplasm] + H+ [cytoplasm] + maltotriose [cytoplasm] + phosphate [cytoplasm]. Maltotriose transport via ABC system (EC 3.6.3), encoded by (BN3279_RS22510 or BN3279_RS08830 or BN3279_RS02025 or BN3279_RS15835 or BN3279_RS08770 or BN3279_RS05440) and BN3279_RS02020.
- ATP [cytoplasm] + H2O [cytoplasm] + Maltose [extracellular] => ADP [cytoplasm] + H+ [cytoplasm] + Maltose [cytoplasm] + phosphate [cytoplasm]. maltose transport via ABC system (EC 3.6.3.19), encoded by ((BN3279_RS13820 or BN3279_RS15510) and (BN3279_RS15520 or BN3279_RS02950 or BN3279_RS13830)) or (BN3279_RS02020 and (BN3279_RS08770 or BN3279_RS05440 or BN3279_RS02025 or BN3279_RS08830 or BN3279_RS22510 or BN3279_RS15835)) or BN3279_RS07055 or BN3279_RS03000 or BN3279_RS03455 or BN3279_RS18660 or BN3279_RS14060 or BN3279_RS19625 or BN3279_RS06750 or BN3279_RS21905 or BN3279_RS22410 or BN3279_RS08290 or BN3279_RS05565 or BN3279_RS10040 or BN3279_RS20110 or BN3279_RS06115 or BN3279_RS11445 or BN3279_RS15175 or BN3279_RS18750 or BN3279_RS21870 or BN3279_RS13865 or BN3279_RS04405 or BN3279_RS02715 or BN3279_RS06075 or BN3279_RS02605 or BN3279_RS14400 or BN3279_RS10290 or BN3279_RS05890 or BN3279_RS16415 or BN3279_RS05960 or BN3279_RS01330 or BN3279_RS18390 or BN3279_RS06535 or BN3279_RS04210 or BN3279_RS22355 or BN3279_RS13985 or BN3279_RS08610 or BN3279_RS09215 or BN3279_RS11715 or BN3279_RS21855 or BN3279_RS05445 or BN3279_RS04995 or BN3279_RS22455 or BN3279_RS14725 or BN3279_RS22245 or BN3279_RS12590 or BN3279_RS13825 or BN3279_RS15130 or BN3279_RS01940 or BN3279_RS09405 or BN3279_RS03910 or BN3279_RS03065 or BN3279_RS08765 or BN3279_RS22505 or BN3279_RS15065 or BN3279_RS14405 or BN3279_RS13870 or BN3279_RS22530 or BN3279_RS10045 or BN3279_RS06110 or BN3279_RS06070 or BN3279_RS22350 or BN3279_RS15180 or BN3279_RS14065 or BN3279_RS11450 or BN3279_RS16420 or BN3279_RS08285 or BN3279_RS22405 or BN3279_RS22105 or BN3279_RS15135 or BN3279_RS21850 or BN3279_RS04215 or BN3279_RS21900 or BN3279_RS05570 or BN3279_RS22450 or BN3279_RS05000 or BN3279_RS02600 or BN3279_RS20105 or BN3279_RS03460 or BN3279_RS06530 or BN3279_RS22240 or BN3279_RS01325 or BN3279_RS10290 or BN3279_RS19620 or BN3279_RS18335 or BN3279_RS21395 or BN3279_RS18395 or BN3279_RS08240 or BN3279_RS05965 or BN3279_RS05450 or BN3279_RS12595 or BN3279_RS05885 or BN3279_RS14665 or BN3279_RS12045 or BN3279_RS18665 or BN3279_RS03905 or BN3279_RS06745 or BN3279_RS03345 or BN3279_RS03880 or BN3279_RS03070 or BN3279_RS08330 or BN3279_RS13990 or BN3279_RS15070 or BN3279_RS11720 or BN3279_RS07050 or BN3279_RS03005 or BN3279_RS02995 or BN3279_RS07060.
- Maltose [extracellular] + Phosphoenolpyruvate [cytoplasm] => Maltose 6-phosphate [cytoplasm] + Pyruvate [cytoplasm]. maltose transport via PEP:Pyr PTS, encoded by (BN3279_RS14590 or BN3279_RS16595) and (BN3279_RS18605 or BN3279_RS14585).
- ATP [cytoplasm] + H2O [cytoplasm] + mannotriose (beta-1,4) [extracellular] => ADP [cytoplasm] + H+ [cytoplasm] + mannotriose (beta-1,4) [cytoplasm] + phosphate [cytoplasm]. mannotriose transport via ABC transporter, no gene assigned.
- D-Mannose [extracellular] + Phosphoenolpyruvate [cytoplasm] => D-Mannose 6-phosphate [cytoplasm] + Pyruvate [cytoplasm]. D-mannose transport via PEP:Pyr PTS, encoded by ((BN3279_RS11855 or BN3279_RS11850) and (BN3279_RS18605 or BN3279_RS14585) and BN3279_RS11850 and (BN3279_RS14590 or BN3279_RS16595)) or BN3279_RS11865 or BN3279_RS11855.
- ATP [cytoplasm] + H2O [cytoplasm] + L-methionyl-L-alanine [extracellular] => ADP [cytoplasm] + H+ [cytoplasm] + L-methionyl-L-alanine [cytoplasm] + phosphate [cytoplasm]. L-methionyl-L-alanine transport via ABC system, encoded by BN3279_RS21335 or BN3279_RS11615.
- ATP [cytoplasm] + H2O [cytoplasm] + D-Methionine [extracellular] => ADP [cytoplasm] + H+ [cytoplasm] + D-Methionine [cytoplasm] + phosphate [cytoplasm]. D-methionine transport via ABC system, encoded by (BN3279_RS11950 or BN3279_RS04670) and (BN3279_RS04665 or BN3279_RS11945).
- ATP [cytoplasm] + H2O [cytoplasm] + L-Methionine Sulfoxide [extracellular] => ADP [cytoplasm] + H+ [cytoplasm] + L-Methionine Sulfoxide [cytoplasm] + phosphate [cytoplasm]. L-methionine S-oxide transport via ABC system, encoded by (BN3279_RS04670 or BN3279_RS11950) and (BN3279_RS04665 or BN3279_RS11945).
- ATP [cytoplasm] + H2O [cytoplasm] + L-methionine-R-sulfoxide [extracellular] => ADP [cytoplasm] + H+ [cytoplasm] + L-methionine-R-sulfoxide [cytoplasm] + phosphate [cytoplasm]. L-methionine R-oxide transport via ABC system, encoded by (BN3279_RS04670 or BN3279_RS11950) and (BN3279_RS11945 or BN3279_RS04665).
- ATP [cytoplasm] + H2O [cytoplasm] + L-methionine [extracellular] => ADP [cytoplasm] + H+ [cytoplasm] + L-methionine [cytoplasm] + phosphate [cytoplasm]. L-methionine transport via ABC system, encoded by ((BN3279_RS04670 or BN3279_RS11950) and (BN3279_RS11945 or BN3279_RS04665)) or BN3279_RS11940 or BN3279_RS04660 or BN3279_RS00830.
- D-Mannitol [extracellular] + Phosphoenolpyruvate [cytoplasm] => D-Mannitol 1-phosphate [cytoplasm] + Pyruvate [cytoplasm]. mannitol transport via PEP:Pyr PTS, encoded by ((BN3279_RS14590 or BN3279_RS16595) and (BN3279_RS14585 or BN3279_RS18605)) or BN3279_RS14440 or BN3279_RS14450 or BN3279_RS14440.
- ATP [cytoplasm] + H2O [cytoplasm] + Mn2+ [extracellular] => ADP [cytoplasm] + H+ [cytoplasm] + Mn2+ [cytoplasm] + phosphate [cytoplasm]. manganese transport via ABC system (EC 3.6.3.35), encoded by BN3279_RS04605 and BN3279_RS04600 and BN3279_RS04595 and BN3279_RS04590.
- H+ [extracellular] + Mn2+ [extracellular] => H+ [cytoplasm] + Mn2+ [cytoplasm]. manganese transport in via proton symport, encoded by BN3279_RS12610.
- ATP [cytoplasm] + H2O [cytoplasm] + 3-(n-Morpholino)Propanesulfonic Acid [extracellular] => ADP [cytoplasm] + H+ [cytoplasm] + 3-(n-Morpholino)Propanesulfonic Acid [cytoplasm] + phosphate [cytoplasm]. MOPS transport via ABC system, encoded by BN3279_RS09045 and (BN3279_RS09060 or BN3279_RS04035).
- ATP [cytoplasm] + H2O [cytoplasm] + methanesulfonate [extracellular] => ADP [cytoplasm] + H+ [cytoplasm] + methanesulfonate [cytoplasm] + phosphate [cytoplasm]. methanesulfonate transport via ABC system (periplasm), encoded by ((BN3279_RS09060 or BN3279_RS04035) and BN3279_RS09045) or BN3279_RS04025 or BN3279_RS04030 or BN3279_RS04015.
- H+ [extracellular] + Sodium [cytoplasm] <=> H+ [cytoplasm] + Sodium [extracellular]. Sodium Proton Antiporter (H:Na Is 1:1), encoded by BN3279_RS18515 or BN3279_RS04060 or BN3279_RS04060.
- Ammonium [extracellular] <=> Ammonium [cytoplasm]. Transport of Ammonium ion (EC 3.2.1.18), no gene assigned.
- ATP [cytoplasm] + H2O [cytoplasm] + nickel [extracellular] => ADP [cytoplasm] + H+ [cytoplasm] + nickel [cytoplasm] + phosphate [cytoplasm]. nickel transport via ABC system (EC 3.6.3.24), encoded by BN3279_RS21450 or BN3279_RS21445 or BN3279_RS21325 or BN3279_RS21430 or BN3279_RS21435 or BN3279_RS04140 or BN3279_RS21440 or BN3279_RS04135 or BN3279_RS04870 or BN3279_RS21340 or BN3279_RS15375.
- O2 [extracellular] => O2 [cytoplasm]. O2 transport in via diffusion, no gene assigned.
- oxalate(2-) [cytoplasm] => oxalate(2-) [extracellular]. Oxalate secretion by diffusion, no gene assigned.
- ATP [cytoplasm] + H2O [cytoplasm] + Lead [cytoplasm] => ADP [cytoplasm] + H+ [cytoplasm] + Lead [extracellular] + phosphate [cytoplasm]. Lead (Pb+2) ABC transporter, encoded by BN3279_RS15090 or BN3279_RS01870.
- H+ [extracellular] + L-phenylalanine [extracellular] <=> H+ [cytoplasm] + L-phenylalanine [cytoplasm]. L-phenylalanine reversible transport via proton symport, no gene assigned.
- ATP [cytoplasm] + H2O [cytoplasm] + phosphate [extracellular] => ADP [cytoplasm] + H+ [cytoplasm] + 2 phosphate [cytoplasm]. phosphate transport via ABC system (EC 3.6.3.27), encoded by BN3279_RS23015 or BN3279_RS22960 or BN3279_RS21365 or BN3279_RS02760 or BN3279_RS06275 or BN3279_RS19110 or BN3279_RS18185 or BN3279_RS10715 or BN3279_RS06780 or BN3279_RS22965 or BN3279_RS22970 or BN3279_RS22975 or BN3279_RS11580.
- H+ [extracellular] + phosphate [extracellular] => H+ [cytoplasm] + phosphate [cytoplasm]. PIt6b irreversible, encoded by BN3279_RS10580.
- 3 Sodium [extracellular] + phosphate [extracellular] => 3 Sodium [cytoplasm] + phosphate [cytoplasm]. PIt7ir, encoded by BN3279_RS15685.
- H+ [cytoplasm] + Diphosphate [cytoplasm] => H+ [extracellular] + Diphosphate [extracellular]. Diphosphate export via proton symport, encoded by BN3279_RS10580.
- ATP [cytoplasm] + H2O [cytoplasm] + Phosphonate [extracellular] <=> ADP [cytoplasm] + H+ [cytoplasm] + phosphate [cytoplasm] + Phosphonate [cytoplasm]. phosphonate transport via ABC system, encoded by BN3279_RS03935 or BN3279_RS03940.
- L-proline [extracellular] <=> L-proline [cytoplasm]. Transport of Proline via Pat4, encoded by BN3279_RS19105.
- H+ [extracellular] + L-proline [extracellular] => H+ [cytoplasm] + L-proline [cytoplasm]. L proline transport in via proton symport, encoded by BN3279_RS19105.
- ATP [cytoplasm] + H2O [cytoplasm] + Putrescine [extracellular] => ADP [cytoplasm] + H+ [cytoplasm] + phosphate [cytoplasm] + Putrescine [cytoplasm]. Putrescine-ABC transport (EC 3.6.3.31), encoded by BN3279_RS02925 or BN3279_RS00905 or BN3279_RS00895 or BN3279_RS00910 or BN3279_RS00900.
- H+ [extracellular] + Riboflavin [extracellular] <=> H+ [cytoplasm] + Riboflavin [cytoplasm]. riboflavin transport in via proton symport reversible, no gene assigned.
- H+ [extracellular] + L-Rhamnose [extracellular] <=> H+ [cytoplasm] + L-Rhamnose [cytoplasm]. L-rhamnose transport via proton symport, encoded by BN3279_RS22085.
- Phosphoenolpyruvate [cytoplasm] + Salicin [extracellular] => Pyruvate [cytoplasm] + Salicin 6-phosphate [cytoplasm]. salicin transport via PEP:Pyr PTS, encoded by (BN3279_RS13915 or BN3279_RS03255 or BN3279_RS19990 or BN3279_RS08945) and (BN3279_RS18605 or BN3279_RS14585) and BN3279_RS19990 and BN3279_RS19990 and (BN3279_RS16595 or BN3279_RS14590).
- Phosphoenolpyruvate [cytoplasm] + D-glucitol [extracellular] => Pyruvate [cytoplasm] + D-Sorbitol 6-phosphate [cytoplasm]. D sorbitol transport via PEPPyr PTS, encoded by (BN3279_RS14590 or BN3279_RS16595) and (BN3279_RS14585 or BN3279_RS18605).
- ATP [cytoplasm] + H2O [cytoplasm] + Siroheme [extracellular] => ADP [cytoplasm] + H+ [cytoplasm] + phosphate [cytoplasm] + Siroheme [cytoplasm]. Siroheme transport via ABC system, no gene assigned.
- H+ [extracellular] + sulfate [extracellular] <=> H+ [cytoplasm] + sulfate [cytoplasm]. sulfate transport in via proton symport, encoded by BN3279_RS10235.
- ATP [cytoplasm] + H2O [cytoplasm] + Spermidine [extracellular] => ADP [cytoplasm] + H+ [cytoplasm] + phosphate [cytoplasm] + Spermidine [cytoplasm]. spermidine transport via ABC system (EC 3.6.3.31), encoded by BN3279_RS02925 or BN3279_RS00895 or BN3279_RS00900 or BN3279_RS00910 or BN3279_RS00905.
- ATP [cytoplasm] + H2O [cytoplasm] + Stachyose [extracellular] => ADP [cytoplasm] + H+ [cytoplasm] + phosphate [cytoplasm] + Stachyose [cytoplasm]. stachyose transport via ABC system (import), no gene assigned.
- H+ [extracellular] + Succinate [extracellular] <=> H+ [cytoplasm] + Succinate [cytoplasm]. succinate transport via proton symport, no gene assigned.
- Phosphoenolpyruvate [cytoplasm] + Sucrose [extracellular] => Pyruvate [cytoplasm] + Sucrose 6-phosphate [cytoplasm]. sucrose transport via PEP:Pyr PTS (EC 2.7.1.69), encoded by ((BN3279_RS16595 or BN3279_RS14590) and (BN3279_RS18605 or BN3279_RS14585)) or BN3279_RS18715 or BN3279_RS18715.
- ATP [cytoplasm] + H2O [cytoplasm] + sulfoacetate [extracellular] => ADP [cytoplasm] + H+ [cytoplasm] + phosphate [cytoplasm] + sulfoacetate [cytoplasm]. sulfoacetate transport via ABC system, encoded by ((BN3279_RS04035 or BN3279_RS09060) and BN3279_RS09045) or BN3279_RS04025 or BN3279_RS04030 or BN3279_RS04015.
- ATP [cytoplasm] + H2O [cytoplasm] + sulfate [extracellular] => ADP [cytoplasm] + H+ [cytoplasm] + phosphate [cytoplasm] + sulfate [cytoplasm]. sulfate transport via ABC system (EC 3.6.3.25), encoded by BN3279_RS06825 and BN3279_RS06820 and BN3279_RS06815 and BN3279_RS13100.
- ATP [cytoplasm] + H2O [cytoplasm] + Taurine [extracellular] => ADP [cytoplasm] + H+ [cytoplasm] + phosphate [cytoplasm] + Taurine [cytoplasm]. taurine transport via ABC system (EC 3.6.3.36), encoded by BN3279_RS09045 and (BN3279_RS09060 or BN3279_RS04035).
- ATP [cytoplasm] + H2O [cytoplasm] + Thiamin [extracellular] => ADP [cytoplasm] + H+ [cytoplasm] + phosphate [cytoplasm] + Thiamin [cytoplasm]. thiamine transport via ABC system, encoded by BN3279_RS06850 or BN3279_RS05150 or BN3279_RS05145.
- Phosphoenolpyruvate [cytoplasm] + Trehalose [extracellular] => Pyruvate [cytoplasm] + alpha,alpha-Trehalose 6-phosphate [cytoplasm]. trehalose transport via PEP:Pyr PTS (EC 2.7.1.69), encoded by (BN3279_RS14585 or BN3279_RS18605) and (BN3279_RS14590 or BN3279_RS16595).
- H+ [extracellular] + L-tryptophan [extracellular] <=> H+ [cytoplasm] + L-tryptophan [cytoplasm]. L-tryptophan reversible transport via proton symport, no gene assigned.
- ATP [cytoplasm] + H2O [cytoplasm] + thiosulfate(2-) [extracellular] => ADP [cytoplasm] + H+ [cytoplasm] + phosphate [cytoplasm] + thiosulfate(2-) [cytoplasm]. thiosulfate transport via ABC system (EC 3.6.3.25), encoded by BN3279_RS06825 or BN3279_RS13100.
- H+ [extracellular] + uracil [extracellular] => H+ [cytoplasm] + uracil [cytoplasm]. uracil transport in via proton symport, encoded by BN3279_RS14295 or BN3279_RS14295.
- ATP [cytoplasm] + H2O [cytoplasm] + L-valine [extracellular] => ADP [cytoplasm] + H+ [cytoplasm] + phosphate [cytoplasm] + L-valine [cytoplasm]. L-valine transport via ABC system, encoded by BN3279_RS18060 or BN3279_RS18055 or BN3279_RS18075 or BN3279_RS18065 or BN3279_RS18070.
- H+ [extracellular] + Xanthine [extracellular] => H+ [cytoplasm] + Xanthine [cytoplasm]. xanthine transport in via proton symport, encoded by BN3279_RS06340.
- ATP [cytoplasm] + H2O [cytoplasm] + aldehydo-D-xylose [extracellular] => ADP [cytoplasm] + H+ [cytoplasm] + phosphate [cytoplasm] + aldehydo-D-xylose [cytoplasm]. D-xylose transport via ABC system, encoded by BN3279_RS10055.
- aldehydo-D-xylose [extracellular] <=> aldehydo-D-xylose [cytoplasm]. D-Xylose Reversible Transport, encoded by BN3279_RS21115.
- ATP [cytoplasm] + H2O [cytoplasm] + Zinc [extracellular] => ADP [cytoplasm] + H+ [cytoplasm] + phosphate [cytoplasm] + Zinc [cytoplasm]. zinc transport via ABC system (EC 3.6.3.5), encoded by BN3279_RS04810 or BN3279_RS17000 or BN3279_RS16995 or BN3279_RS04820 or BN3279_RS04815 or BN3279_RS17005.
- ATP [cytoplasm] + Cu2+ [extracellular] + H2O [cytoplasm] => ADP [cytoplasm] + Cu2+ [cytoplasm] + H+ [cytoplasm] + phosphate [cytoplasm]. Copper transport via ABC system (EC 3.6.3.4), encoded by BN3279_RS01870 or BN3279_RS15090.
- ATP [cytoplasm] + Cu2+ [cytoplasm] + H2O [cytoplasm] => ADP [cytoplasm] + Cu2+ [extracellular] + H+ [cytoplasm] + phosphate [cytoplasm]. Copper export via ATPase (EC 3.6.3, 3.6.3.4), encoded by BN3279_RS15090 or BN3279_RS01870.
- H+ [extracellular] + L-lysine [extracellular] <=> H+ [cytoplasm] + L-lysine [cytoplasm]. L-lysine reversible transport via proton symport, encoded by BN3279_RS01850.
- H+ [extracellular] + L-lysine [cytoplasm] => H+ [cytoplasm] + L-lysine [extracellular]. L-lysine transport out via proton antiport (cytoplasm to extracellular), no gene assigned.
- ATP [cytoplasm] + H2O [cytoplasm] + magnesium [extracellular] => ADP [cytoplasm] + H+ [cytoplasm] + magnesium [cytoplasm] + phosphate [cytoplasm]. magnesium transport via ABC system (EC 3.6.3.2), no gene assigned.
- magnesium [cytoplasm] <=> magnesium [extracellular]. magnesium transport in/out via permease (no H+), encoded by BN3279_RS13725.

Genes: BN3279_RS14585, BN3279_RS18605, BN3279_RS14590, BN3279_RS16595, BN3279_RS19465, BN3279_RS13165, BN3279_RS19475, BN3279_RS13170, BN3279_RS19470, BN3279_RS05475, BN3279_RS15370, BN3279_RS04875, BN3279_RS04170, BN3279_RS05485, BN3279_RS15380, BN3279_RS11615, BN3279_RS05480, BN3279_RS21335, BN3279_RS19990, BN3279_RS03255, BN3279_RS13915, BN3279_RS08945, BN3279_RS15510, BN3279_RS13820, BN3279_RS15520, BN3279_RS02950, BN3279_RS13830, BN3279_RS03310, BN3279_RS03315, BN3279_RS03305, BN3279_RS12400, BN3279_RS12395, BN3279_RS12390, BN3279_RS02565, BN3279_RS22015, BN3279_RS09045, BN3279_RS09060, BN3279_RS04035, BN3279_RS04030, BN3279_RS04025, BN3279_RS04015, BN3279_RS15090, BN3279_RS01870, BN3279_RS18590, BN3279_RS18580, BN3279_RS18585, BN3279_RS19660, BN3279_RS13725, BN3279_RS13595, BN3279_RS15495, BN3279_RS10910, BN3279_RS11375, BN3279_RS15500, BN3279_RS07945, BN3279_RS19690, BN3279_RS18375, BN3279_RS10425, BN3279_RS19105, BN3279_RS09220, BN3279_RS21405, BN3279_RS16495, BN3279_RS09820, BN3279_RS00415, BN3279_RS04180, BN3279_RS15385, BN3279_RS05465, BN3279_RS04145, BN3279_RS15960, BN3279_RS10245, BN3279_RS04880, BN3279_RS15965, BN3279_RS04150, BN3279_RS09815, BN3279_RS00410, BN3279_RS04885, BN3279_RS15390, BN3279_RS05470, BN3279_RS18060, BN3279_RS18055, BN3279_RS18075, BN3279_RS18065, BN3279_RS18070, BN3279_RS14840, BN3279_RS14860, BN3279_RS14845, BN3279_RS01850, BN3279_RS02020, BN3279_RS08770, BN3279_RS05440, BN3279_RS15835, BN3279_RS08830, BN3279_RS02025, BN3279_RS22510, BN3279_RS07055, BN3279_RS03000, BN3279_RS03455, BN3279_RS18660, BN3279_RS14060, BN3279_RS19625, BN3279_RS06750, BN3279_RS21905, BN3279_RS22410, BN3279_RS08290, BN3279_RS05565, BN3279_RS10040, BN3279_RS20110, BN3279_RS06115, BN3279_RS11445, BN3279_RS15175, BN3279_RS18750, BN3279_RS21870, BN3279_RS13865, BN3279_RS04405, BN3279_RS02715, BN3279_RS06075, BN3279_RS02605, BN3279_RS14400, BN3279_RS10290, BN3279_RS05890, BN3279_RS16415, BN3279_RS05960, BN3279_RS01330, BN3279_RS18390, BN3279_RS06535, BN3279_RS04210, BN3279_RS22355, BN3279_RS13985, BN3279_RS08610, BN3279_RS09215, BN3279_RS11715, BN3279_RS21855, BN3279_RS05445, BN3279_RS04995, BN3279_RS22455, BN3279_RS14725, BN3279_RS22245, BN3279_RS12590, BN3279_RS13825, BN3279_RS15130, BN3279_RS01940, BN3279_RS09405, BN3279_RS03910, BN3279_RS03065, BN3279_RS08765, BN3279_RS22505, BN3279_RS15065, BN3279_RS14405, BN3279_RS13870, BN3279_RS22530, BN3279_RS10045, BN3279_RS06110, BN3279_RS06070, BN3279_RS22350, BN3279_RS15180, BN3279_RS14065, BN3279_RS11450, BN3279_RS16420, BN3279_RS08285, BN3279_RS22405, BN3279_RS22105, BN3279_RS15135, BN3279_RS21850, BN3279_RS04215, BN3279_RS21900, BN3279_RS05570, BN3279_RS22450, BN3279_RS05000, BN3279_RS02600, BN3279_RS20105, BN3279_RS03460, BN3279_RS06530, BN3279_RS22240, BN3279_RS01325, BN3279_RS19620, BN3279_RS18335, BN3279_RS21395, BN3279_RS18395, BN3279_RS08240, BN3279_RS05965, BN3279_RS05450, BN3279_RS12595, BN3279_RS05885, BN3279_RS14665, BN3279_RS12045, BN3279_RS18665, BN3279_RS03905, BN3279_RS06745, BN3279_RS03345, BN3279_RS03880, BN3279_RS03070, BN3279_RS08330, BN3279_RS13990, BN3279_RS15070, BN3279_RS11720, BN3279_RS07050, BN3279_RS03005, BN3279_RS02995, BN3279_RS07060, BN3279_RS11855, BN3279_RS11850, BN3279_RS11865, BN3279_RS11950, BN3279_RS04670, BN3279_RS04665, BN3279_RS11945, BN3279_RS11940, BN3279_RS04660, BN3279_RS00830, BN3279_RS14440, BN3279_RS14450, BN3279_RS04605, BN3279_RS04600, BN3279_RS04595, BN3279_RS04590, BN3279_RS12610, BN3279_RS18515, BN3279_RS04060, BN3279_RS21450, BN3279_RS21445, BN3279_RS21325, BN3279_RS21430, BN3279_RS21435, BN3279_RS04140, BN3279_RS21440, BN3279_RS04135, BN3279_RS04870, BN3279_RS21340, BN3279_RS15375, BN3279_RS23015, BN3279_RS22960, BN3279_RS21365, BN3279_RS02760, BN3279_RS06275, BN3279_RS19110, BN3279_RS18185, BN3279_RS10715, BN3279_RS06780, BN3279_RS22965, BN3279_RS22970, BN3279_RS22975, BN3279_RS11580, BN3279_RS10580, BN3279_RS15685, BN3279_RS03935, BN3279_RS03940, BN3279_RS02925, BN3279_RS00905, BN3279_RS00895, BN3279_RS00910, BN3279_RS00900, BN3279_RS22085, BN3279_RS10235, BN3279_RS18715, BN3279_RS06825, BN3279_RS06820, BN3279_RS06815, BN3279_RS13100, BN3279_RS06850, BN3279_RS05150, BN3279_RS05145, BN3279_RS14295, BN3279_RS06340, BN3279_RS10055, BN3279_RS21115, BN3279_RS04810, BN3279_RS17000, BN3279_RS16995, BN3279_RS04820, BN3279_RS04815, BN3279_RS17005